AGORA2 Achromobacter xylosoxidans ERR2221247: Fatty acid synthesis (part 3 of 3)
Organism: Achromobacter xylosoxidans ERR2221247
151 reactions and 79 genes.

106. enoyl-[acyl-carrier-protein] reductase (NADH) (n-C4:0) (EAR40x), EC 1.3.1.9
   But-2-enoyl-[acyl-carrier protein] + proton + Nicotinamide adenine dinucleotide - reduced => Butyryl-ACP (n-C4:0ACP) + Nicotinamide adenine dinucleotide  (cytosol)
   Genes: ERR2221247.contigs.RAST.CDS.987 or ERR2221247.contigs.RAST.CDS.1164

107. enoyl-[acyl-carrier-protein] reductase (NADPH) (n-C4:0) (EAR40y), EC 1.3.1.10
   But-2-enoyl-[acyl-carrier protein] + proton + Nicotinamide adenine dinucleotide phosphate - reduced => Butyryl-ACP (n-C4:0ACP) + Nicotinamide adenine dinucleotide phosphate  (cytosol)
   Genes: ERR2221247.contigs.RAST.CDS.3074 or ERR2221247.contigs.RAST.CDS.4850

108. 4mtpent2eACP[c][e]:nad[c]P+ oxidoreductase (A-specific) (EAR4M5), EC 1.3.1.10
   4-methyl-trans-pent-2-enoyl-ACP + proton + Nicotinamide adenine dinucleotide phosphate - reduced => 4-methyl-pentanoyl-ACP + Nicotinamide adenine dinucleotide phosphate  (cytosol)
   Genes: ERR2221247.contigs.RAST.CDS.4850 or ERR2221247.contigs.RAST.CDS.3074

109. 4-methyl-trans-pent-2-enoyl-ACPNAD+ oxidoreductase (A-specific) (EAR4M5x), EC 1.3.1.9
   4-methyl-trans-pent-2-enoyl-ACP + proton + Nicotinamide adenine dinucleotide - reduced => 4-methyl-pentanoyl-ACP + Nicotinamide adenine dinucleotide  (cytosol)
   Genes: ERR2221247.contigs.RAST.CDS.987 or ERR2221247.contigs.RAST.CDS.1164

110. enoyl-[acyl-carrier-protein] reductase (NADH) (n-C6:0) (EAR60x), EC 1.3.1.9
   proton + Nicotinamide adenine dinucleotide - reduced + trans-Hex-2-enoyl-[acyl-carrier protein] => Hexanoyl-ACP (n-C6:0ACP) + Nicotinamide adenine dinucleotide  (cytosol)
   Genes: ERR2221247.contigs.RAST.CDS.987 or ERR2221247.contigs.RAST.CDS.1164

111. enoyl-[acyl-carrier-protein] reductase (NADPH) (n-C6:0) (EAR60y), EC 1.3.1.10
   proton + Nicotinamide adenine dinucleotide phosphate - reduced + trans-Hex-2-enoyl-[acyl-carrier protein] => Hexanoyl-ACP (n-C6:0ACP) + Nicotinamide adenine dinucleotide phosphate  (cytosol)
   Genes: ERR2221247.contigs.RAST.CDS.3074 or ERR2221247.contigs.RAST.CDS.4850

112. 6mthept2eACP[c][e]:nad[c]P+ oxidoreductase (A-specific) (EAR6M7), EC 1.3.1.10
   6-methyl-trans-hept-2-enoyl-ACP + proton + Nicotinamide adenine dinucleotide phosphate - reduced => 6-methyl-heptanoyl-ACP + Nicotinamide adenine dinucleotide phosphate  (cytosol)
   Genes: ERR2221247.contigs.RAST.CDS.3074 or ERR2221247.contigs.RAST.CDS.4850

113. 6-methyl-trans-hept-2-enoyl-ACPNAD+ oxidoreductase (A-specific) (EAR6M7x), EC 1.3.1.9
   6-methyl-trans-hept-2-enoyl-ACP + proton + Nicotinamide adenine dinucleotide - reduced => 6-methyl-heptanoyl-ACP + Nicotinamide adenine dinucleotide  (cytosol)
   Genes: ERR2221247.contigs.RAST.CDS.987 or ERR2221247.contigs.RAST.CDS.1164

114. enoyl-[acyl-carrier-protein] reductase (NADH) (n-C8:0) (EAR80x), EC 1.3.1.9
   proton + Nicotinamide adenine dinucleotide - reduced + trans-Oct-2-enoyl-[acyl-carrier protein] => Nicotinamide adenine dinucleotide + Octanoyl-ACP (n-C8:0ACP)  (cytosol)
   Genes: ERR2221247.contigs.RAST.CDS.1164 or ERR2221247.contigs.RAST.CDS.987

115. enoyl-[acyl-carrier-protein] reductase (NADPH) (n-C8:0) (EAR80y), EC 1.3.1.10
   proton + Nicotinamide adenine dinucleotide phosphate - reduced + trans-Oct-2-enoyl-[acyl-carrier protein] => Nicotinamide adenine dinucleotide phosphate + Octanoyl-ACP (n-C8:0ACP)  (cytosol)
   Genes: ERR2221247.contigs.RAST.CDS.3074 or ERR2221247.contigs.RAST.CDS.4850

116. 8mtnon2eACP[c][e]:nad[c]P+ oxidoreductase (A-specific) (EAR8M9), EC 1.3.1.10
   8-methyl-trans-non-2-enoyl-ACP + proton + Nicotinamide adenine dinucleotide phosphate - reduced => 8-methyl-nonanoyl-ACP + Nicotinamide adenine dinucleotide phosphate  (cytosol)
   Genes: ERR2221247.contigs.RAST.CDS.3074 or ERR2221247.contigs.RAST.CDS.4850

117. 8-methyl-trans-non-2-enoyl-ACPNAD+ oxidoreductase (A-specific) (EAR8M9x), EC 1.3.1.9
   8-methyl-trans-non-2-enoyl-ACP + proton + Nicotinamide adenine dinucleotide - reduced => 8-methyl-nonanoyl-ACP + Nicotinamide adenine dinucleotide  (cytosol)
   Genes: ERR2221247.contigs.RAST.CDS.987 or ERR2221247.contigs.RAST.CDS.1164

118. 3-hydroxyacyl-CoA dehydratase (3-hydroxyisobutyryl-CoA) (ECOAH12), EC 4.2.1.17
   2-Methylprop-2-enoyl-CoA + Water => (S)-3-Hydroxyisobutyryl-CoA  (cytosol)
   Genes: ERR2221247.contigs.RAST.CDS.495 or ERR2221247.contigs.RAST.CDS.3024 or ERR2221247.contigs.RAST.CDS.4216 or ERR2221247.contigs.RAST.CDS.119 or ERR2221247.contigs.RAST.CDS.1713 or ERR2221247.contigs.RAST.CDS.3911 or ERR2221247.contigs.RAST.CDS.3909 or ERR2221247.contigs.RAST.CDS.1078 or ERR2221247.contigs.RAST.CDS.5875 or ERR2221247.contigs.RAST.CDS.3039 or ERR2221247.contigs.RAST.CDS.1473 or ERR2221247.contigs.RAST.CDS.3894 or ERR2221247.contigs.RAST.CDS.4321 or ERR2221247.contigs.RAST.CDS.5471 or ERR2221247.contigs.RAST.CDS.1712 or ERR2221247.contigs.RAST.CDS.479 or ERR2221247.contigs.RAST.CDS.480 or ERR2221247.contigs.RAST.CDS.4803

119. 2-Methylprop-2-enoyl-CoA (2-Methylbut-2-enoyl-CoA) (ECOAH9), EC 4.2.1.17
   2-methylcrotonoyl-CoA(4-) + Water <=> (2S,3S)-3-hydroxy-2-methylbutanoyl-CoA(4-)  (cytosol)
   Genes: ERR2221247.contigs.RAST.CDS.3909 or ERR2221247.contigs.RAST.CDS.3911 or ERR2221247.contigs.RAST.CDS.1713 or ERR2221247.contigs.RAST.CDS.119 or ERR2221247.contigs.RAST.CDS.495 or ERR2221247.contigs.RAST.CDS.3024 or ERR2221247.contigs.RAST.CDS.4216 or ERR2221247.contigs.RAST.CDS.4803 or ERR2221247.contigs.RAST.CDS.5471 or ERR2221247.contigs.RAST.CDS.1712 or ERR2221247.contigs.RAST.CDS.480 or ERR2221247.contigs.RAST.CDS.479 or ERR2221247.contigs.RAST.CDS.3894 or ERR2221247.contigs.RAST.CDS.1473 or ERR2221247.contigs.RAST.CDS.4321 or ERR2221247.contigs.RAST.CDS.3039 or ERR2221247.contigs.RAST.CDS.5875 or ERR2221247.contigs.RAST.CDS.1078

120. 3-hydroxyacyl-CoA dehydrogenase (2-Methylacetoacetyl-CoA) (HACD9), EC 1.1.1.35
   (2S,3S)-3-hydroxy-2-methylbutanoyl-CoA(4-) + Nicotinamide adenine dinucleotide <=> 2-methylacetoacetyl-CoA(4-) + proton + Nicotinamide adenine dinucleotide - reduced  (cytosol)
   Genes: unknown gene and (ERR2221247.contigs.RAST.CDS.6113 or ERR2221247.contigs.RAST.CDS.1486 or ERR2221247.contigs.RAST.CDS.1707 or ERR2221247.contigs.RAST.CDS.491 or ERR2221247.contigs.RAST.CDS.492 or ERR2221247.contigs.RAST.CDS.3909 or ERR2221247.contigs.RAST.CDS.3911 or ERR2221247.contigs.RAST.CDS.4803 or ERR2221247.contigs.RAST.CDS.416)

121. Fatty-Acid- Coenzyme A Ligase (Tetradecanoate) (FACOAL140i), EC 6.2.1.3
   ATP + Coenzyme A + tetradecanoate (n-C14:0) => AMP + Diphosphate + Tetradecanoyl-CoA (n-C14:0CoA)  (cytosol)
   Genes: ERR2221247.contigs.RAST.CDS.3481 or ERR2221247.contigs.RAST.CDS.6280 or ERR2221247.contigs.RAST.CDS.3905 or ERR2221247.contigs.RAST.CDS.3986 or ERR2221247.contigs.RAST.CDS.4485 or ERR2221247.contigs.RAST.CDS.4807 or ERR2221247.contigs.RAST.CDS.496 or ERR2221247.contigs.RAST.CDS.2946 or ERR2221247.contigs.RAST.CDS.1079 or ERR2221247.contigs.RAST.CDS.367 or ERR2221247.contigs.RAST.CDS.3100 or ERR2221247.contigs.RAST.CDS.2568 or ERR2221247.contigs.RAST.CDS.3029 or ERR2221247.contigs.RAST.CDS.5869 or ERR2221247.contigs.RAST.CDS.3638 or ERR2221247.contigs.RAST.CDS.1440 or ERR2221247.contigs.RAST.CDS.5564 or ERR2221247.contigs.RAST.CDS.2037 or ERR2221247.contigs.RAST.CDS.1456

122. C160 Fatty Acid Activation (FACOAL160i), EC 6.2.1.3
   ATP + Coenzyme A + Hexadecanoate (n-C16:0) => AMP + Palmitoyl-CoA (n-C16:0CoA) + Diphosphate  (cytosol)
   Genes: ERR2221247.contigs.RAST.CDS.5869 or ERR2221247.contigs.RAST.CDS.3638 or ERR2221247.contigs.RAST.CDS.1440 or ERR2221247.contigs.RAST.CDS.2037 or ERR2221247.contigs.RAST.CDS.5564 or ERR2221247.contigs.RAST.CDS.1456 or ERR2221247.contigs.RAST.CDS.3481 or ERR2221247.contigs.RAST.CDS.3905 or ERR2221247.contigs.RAST.CDS.6280 or ERR2221247.contigs.RAST.CDS.3986 or ERR2221247.contigs.RAST.CDS.4485 or ERR2221247.contigs.RAST.CDS.4807 or ERR2221247.contigs.RAST.CDS.2946 or ERR2221247.contigs.RAST.CDS.496 or ERR2221247.contigs.RAST.CDS.1079 or ERR2221247.contigs.RAST.CDS.3100 or ERR2221247.contigs.RAST.CDS.2568 or ERR2221247.contigs.RAST.CDS.367 or ERR2221247.contigs.RAST.CDS.3029

123. Fatty-Acid- Coenzyme A Ligase (Hexadecenoate) (FACOAL161)
   ATP + Coenzyme A + Hexadecenoate (n-C16:1) <=> AMP + Hexadecenoyl-CoA (n-C16:1CoA) + Diphosphate  (cytosol)
   Genes: ERR2221247.contigs.RAST.CDS.1079 or ERR2221247.contigs.RAST.CDS.2946 or ERR2221247.contigs.RAST.CDS.496 or ERR2221247.contigs.RAST.CDS.4807 or ERR2221247.contigs.RAST.CDS.3029 or ERR2221247.contigs.RAST.CDS.367 or ERR2221247.contigs.RAST.CDS.3100 or ERR2221247.contigs.RAST.CDS.2568 or ERR2221247.contigs.RAST.CDS.3481 or ERR2221247.contigs.RAST.CDS.4485 or ERR2221247.contigs.RAST.CDS.3986 or ERR2221247.contigs.RAST.CDS.6280 or ERR2221247.contigs.RAST.CDS.3905 or ERR2221247.contigs.RAST.CDS.1440 or ERR2221247.contigs.RAST.CDS.5869 or ERR2221247.contigs.RAST.CDS.3638 or ERR2221247.contigs.RAST.CDS.1456 or ERR2221247.contigs.RAST.CDS.5564 or ERR2221247.contigs.RAST.CDS.2037

124. C180 Fatty Acid Activation (FACOAL180i), EC 6.2.1.3
   ATP + Coenzyme A + octadecanoate (n-C18:0) => AMP + Diphosphate + Stearoyl-CoA (n-C18:0CoA)  (cytosol)
   Genes: ERR2221247.contigs.RAST.CDS.367 or ERR2221247.contigs.RAST.CDS.3100 or ERR2221247.contigs.RAST.CDS.2568 or ERR2221247.contigs.RAST.CDS.3029 or ERR2221247.contigs.RAST.CDS.4807 or ERR2221247.contigs.RAST.CDS.2946 or ERR2221247.contigs.RAST.CDS.496 or ERR2221247.contigs.RAST.CDS.1079 or ERR2221247.contigs.RAST.CDS.6280 or ERR2221247.contigs.RAST.CDS.3905 or ERR2221247.contigs.RAST.CDS.4485 or ERR2221247.contigs.RAST.CDS.3986 or ERR2221247.contigs.RAST.CDS.3481 or ERR2221247.contigs.RAST.CDS.5564 or ERR2221247.contigs.RAST.CDS.2037 or ERR2221247.contigs.RAST.CDS.1456 or ERR2221247.contigs.RAST.CDS.5869 or ERR2221247.contigs.RAST.CDS.3638 or ERR2221247.contigs.RAST.CDS.1440

125. C181 Fatty Acid Activation (FACOAL181i), EC 6.2.1.3
   ATP + Coenzyme A + octadecenoate (n-C18:1) => AMP + Octadecenoyl-CoA (n-C18:1CoA) + Diphosphate  (cytosol)
   Genes: ERR2221247.contigs.RAST.CDS.3481 or ERR2221247.contigs.RAST.CDS.3905 or ERR2221247.contigs.RAST.CDS.6280 or ERR2221247.contigs.RAST.CDS.3986 or ERR2221247.contigs.RAST.CDS.4485 or ERR2221247.contigs.RAST.CDS.4807 or ERR2221247.contigs.RAST.CDS.2946 or ERR2221247.contigs.RAST.CDS.496 or ERR2221247.contigs.RAST.CDS.1079 or ERR2221247.contigs.RAST.CDS.3100 or ERR2221247.contigs.RAST.CDS.2568 or ERR2221247.contigs.RAST.CDS.367 or ERR2221247.contigs.RAST.CDS.3029 or ERR2221247.contigs.RAST.CDS.3638 or ERR2221247.contigs.RAST.CDS.5869 or ERR2221247.contigs.RAST.CDS.1440 or ERR2221247.contigs.RAST.CDS.2037 or ERR2221247.contigs.RAST.CDS.5564 or ERR2221247.contigs.RAST.CDS.1456

126. fatty-acid--CoA ligase (ANTEISO15) (FACOALAI15), EC 6.2.1.3
   ATP + Coenzyme A + Fatty acid (Anteiso-C15:0) <=> fa4coa,Anteiso-C15:0 CoA Anteisopentadecanoyl-CoA + AMP + Diphosphate  (cytosol)
   Genes: ERR2221247.contigs.RAST.CDS.1456 or ERR2221247.contigs.RAST.CDS.5564 or ERR2221247.contigs.RAST.CDS.2037 or ERR2221247.contigs.RAST.CDS.1440 or ERR2221247.contigs.RAST.CDS.3638 or ERR2221247.contigs.RAST.CDS.5869 or ERR2221247.contigs.RAST.CDS.3029 or ERR2221247.contigs.RAST.CDS.367 or ERR2221247.contigs.RAST.CDS.3100 or ERR2221247.contigs.RAST.CDS.2568 or ERR2221247.contigs.RAST.CDS.2946 or ERR2221247.contigs.RAST.CDS.496 or ERR2221247.contigs.RAST.CDS.1079 or ERR2221247.contigs.RAST.CDS.4807 or ERR2221247.contigs.RAST.CDS.3986 or ERR2221247.contigs.RAST.CDS.4485 or ERR2221247.contigs.RAST.CDS.6280 or ERR2221247.contigs.RAST.CDS.3905 or ERR2221247.contigs.RAST.CDS.3481

127. fatty-acid--CoA ligase (ANTEISO17) (FACOALAI17), EC 6.2.1.3
   ATP + Coenzyme A + Fatty acid (Anteiso-C17:0) <=> fa12coa,Anteiso-C17:0 CoA Anteisoheptadecanoyl-CoA + AMP + Diphosphate  (cytosol)
   Genes: ERR2221247.contigs.RAST.CDS.1456 or ERR2221247.contigs.RAST.CDS.2037 or ERR2221247.contigs.RAST.CDS.5564 or ERR2221247.contigs.RAST.CDS.1440 or ERR2221247.contigs.RAST.CDS.3638 or ERR2221247.contigs.RAST.CDS.5869 or ERR2221247.contigs.RAST.CDS.3029 or ERR2221247.contigs.RAST.CDS.3100 or ERR2221247.contigs.RAST.CDS.2568 or ERR2221247.contigs.RAST.CDS.367 or ERR2221247.contigs.RAST.CDS.1079 or ERR2221247.contigs.RAST.CDS.2946 or ERR2221247.contigs.RAST.CDS.496 or ERR2221247.contigs.RAST.CDS.4807 or ERR2221247.contigs.RAST.CDS.4485 or ERR2221247.contigs.RAST.CDS.3986 or ERR2221247.contigs.RAST.CDS.3905 or ERR2221247.contigs.RAST.CDS.6280 or ERR2221247.contigs.RAST.CDS.3481

128. fatty-acid--CoA ligase (ISO14) (FACOALI14), EC 6.2.1.3
   ATP + Coenzyme A + Fatty acid (Iso-C14:0) <=> AMP + fa1coa,Iso-C14:0 CoA Isotetradecanoyl-CoA + Diphosphate  (cytosol)
   Genes: ERR2221247.contigs.RAST.CDS.5869 or ERR2221247.contigs.RAST.CDS.3638 or ERR2221247.contigs.RAST.CDS.1440 or ERR2221247.contigs.RAST.CDS.5564 or ERR2221247.contigs.RAST.CDS.2037 or ERR2221247.contigs.RAST.CDS.1456 or ERR2221247.contigs.RAST.CDS.3481 or ERR2221247.contigs.RAST.CDS.6280 or ERR2221247.contigs.RAST.CDS.3905 or ERR2221247.contigs.RAST.CDS.3986 or ERR2221247.contigs.RAST.CDS.4485 or ERR2221247.contigs.RAST.CDS.4807 or ERR2221247.contigs.RAST.CDS.1079 or ERR2221247.contigs.RAST.CDS.2946 or ERR2221247.contigs.RAST.CDS.496 or ERR2221247.contigs.RAST.CDS.367 or ERR2221247.contigs.RAST.CDS.3100 or ERR2221247.contigs.RAST.CDS.2568 or ERR2221247.contigs.RAST.CDS.3029

129. fatty-acid--CoA ligase (ISO15) (FACOALI15), EC 6.2.1.3
   ATP + Coenzyme A + Fatty acid (Iso-C15:0) <=> AMP + fa3coa,Iso-C15:0 CoA Isopentadecanoyl-CoA + Diphosphate  (cytosol)
   Genes: ERR2221247.contigs.RAST.CDS.3481 or ERR2221247.contigs.RAST.CDS.4485 or ERR2221247.contigs.RAST.CDS.3986 or ERR2221247.contigs.RAST.CDS.3905 or ERR2221247.contigs.RAST.CDS.6280 or ERR2221247.contigs.RAST.CDS.1079 or ERR2221247.contigs.RAST.CDS.2946 or ERR2221247.contigs.RAST.CDS.496 or ERR2221247.contigs.RAST.CDS.4807 or ERR2221247.contigs.RAST.CDS.3029 or ERR2221247.contigs.RAST.CDS.3100 or ERR2221247.contigs.RAST.CDS.2568 or ERR2221247.contigs.RAST.CDS.367 or ERR2221247.contigs.RAST.CDS.1440 or ERR2221247.contigs.RAST.CDS.5869 or ERR2221247.contigs.RAST.CDS.3638 or ERR2221247.contigs.RAST.CDS.1456 or ERR2221247.contigs.RAST.CDS.2037 or ERR2221247.contigs.RAST.CDS.5564

130. fatty-acid--CoA ligase (ISO16) (FACOALI16), EC 6.2.1.3
   ATP + Coenzyme A + Fatty acid (iso-C16:0) <=> AMP + fa6coa,Iso-C16:0 CoA Isohexadecanoyl-CoA + Diphosphate  (cytosol)
   Genes: ERR2221247.contigs.RAST.CDS.1440 or ERR2221247.contigs.RAST.CDS.3638 or ERR2221247.contigs.RAST.CDS.5869 or ERR2221247.contigs.RAST.CDS.1456 or ERR2221247.contigs.RAST.CDS.5564 or ERR2221247.contigs.RAST.CDS.2037 or ERR2221247.contigs.RAST.CDS.1079 or ERR2221247.contigs.RAST.CDS.2946 or ERR2221247.contigs.RAST.CDS.496 or ERR2221247.contigs.RAST.CDS.4807 or ERR2221247.contigs.RAST.CDS.3029 or ERR2221247.contigs.RAST.CDS.367 or ERR2221247.contigs.RAST.CDS.3100 or ERR2221247.contigs.RAST.CDS.2568 or ERR2221247.contigs.RAST.CDS.3481 or ERR2221247.contigs.RAST.CDS.3986 or ERR2221247.contigs.RAST.CDS.4485 or ERR2221247.contigs.RAST.CDS.6280 or ERR2221247.contigs.RAST.CDS.3905

131. fatty-acid--CoA ligase (ISO17) (FACOALI17), EC 6.2.1.3
   ATP + Coenzyme A + Fatty acid (Iso-C17:0) <=> AMP + fa11coa, Iso-C17:0 CoA Isoheptadecanoyl-CoA + Diphosphate  (cytosol)
   Genes: ERR2221247.contigs.RAST.CDS.3638 or ERR2221247.contigs.RAST.CDS.5869 or ERR2221247.contigs.RAST.CDS.1440 or ERR2221247.contigs.RAST.CDS.5564 or ERR2221247.contigs.RAST.CDS.2037 or ERR2221247.contigs.RAST.CDS.1456 or ERR2221247.contigs.RAST.CDS.4807 or ERR2221247.contigs.RAST.CDS.496 or ERR2221247.contigs.RAST.CDS.2946 or ERR2221247.contigs.RAST.CDS.1079 or ERR2221247.contigs.RAST.CDS.367 or ERR2221247.contigs.RAST.CDS.3100 or ERR2221247.contigs.RAST.CDS.2568 or ERR2221247.contigs.RAST.CDS.3029 or ERR2221247.contigs.RAST.CDS.3481 or ERR2221247.contigs.RAST.CDS.6280 or ERR2221247.contigs.RAST.CDS.3905 or ERR2221247.contigs.RAST.CDS.3986 or ERR2221247.contigs.RAST.CDS.4485

132. fatty-acid-CoA ligase (isovalerate) (FACOALiv), EC 6.2.1.3
   ATP + Coenzyme A + Isovalerate, 3-Methylbutanoate => AMP + Isovaleryl-CoA + Diphosphate  (cytosol)

133. 3-hydroxyacyl-CoA dehydrogenase (acetoacetyl-CoA) (HACD1), EC 1.1.1.35
   Acetoacetyl-CoA + proton + Nicotinamide adenine dinucleotide - reduced <=> (S)-3-hydroxybutanoyl-CoA(4-) + Nicotinamide adenine dinucleotide  (cytosol)
   Genes: (ERR2221247.contigs.RAST.CDS.3911 or ERR2221247.contigs.RAST.CDS.492 or ERR2221247.contigs.RAST.CDS.3909 or ERR2221247.contigs.RAST.CDS.416 or ERR2221247.contigs.RAST.CDS.4803 or ERR2221247.contigs.RAST.CDS.1486 or ERR2221247.contigs.RAST.CDS.1707 or ERR2221247.contigs.RAST.CDS.6113 or ERR2221247.contigs.RAST.CDS.491) and unknown gene

134. 3-hydroxyacyl-CoA dehydratase (3-hydroxybutanoyl-CoA) (ECOAH1), EC 4.2.1.17
   (S)-3-hydroxybutanoyl-CoA(4-) <=> crotonoyl-CoA(4-) + Water  (cytosol)
   Genes: ERR2221247.contigs.RAST.CDS.1713 or ERR2221247.contigs.RAST.CDS.119 or ERR2221247.contigs.RAST.CDS.4216 or ERR2221247.contigs.RAST.CDS.3024 or ERR2221247.contigs.RAST.CDS.495 or ERR2221247.contigs.RAST.CDS.3909 or ERR2221247.contigs.RAST.CDS.3911 or ERR2221247.contigs.RAST.CDS.5875 or ERR2221247.contigs.RAST.CDS.1078 or ERR2221247.contigs.RAST.CDS.4803 or ERR2221247.contigs.RAST.CDS.479 or ERR2221247.contigs.RAST.CDS.480 or ERR2221247.contigs.RAST.CDS.5471 or ERR2221247.contigs.RAST.CDS.1712 or ERR2221247.contigs.RAST.CDS.4321 or ERR2221247.contigs.RAST.CDS.1473 or ERR2221247.contigs.RAST.CDS.3894 or ERR2221247.contigs.RAST.CDS.3039

135. 3-hydroxyacyl-CoA dehydrogenase (3-oxohexanoyl-CoA) (HACD2), EC 1.1.1.35
   3-Oxohexanoyl-CoA + proton + Nicotinamide adenine dinucleotide - reduced <=> (S)-3-Hydroxyhexanoyl-CoA + Nicotinamide adenine dinucleotide  (cytosol)
   Genes: unknown gene and (ERR2221247.contigs.RAST.CDS.4803 or ERR2221247.contigs.RAST.CDS.416 or ERR2221247.contigs.RAST.CDS.492 or ERR2221247.contigs.RAST.CDS.3909 or ERR2221247.contigs.RAST.CDS.3911 or ERR2221247.contigs.RAST.CDS.491 or ERR2221247.contigs.RAST.CDS.6113 or ERR2221247.contigs.RAST.CDS.1707 or ERR2221247.contigs.RAST.CDS.1486)

136. 3-hydroxyacyl-CoA dehydrogenase (3-oxooctanoyl-CoA) (HACD3), EC 1.1.1.35
   3-Oxooctanoyl-CoA + proton + Nicotinamide adenine dinucleotide - reduced <=> (S)-3-Hydroxyoctanoyl-CoA + Nicotinamide adenine dinucleotide  (cytosol)
   Genes: unknown gene and (ERR2221247.contigs.RAST.CDS.491 or ERR2221247.contigs.RAST.CDS.6113 or ERR2221247.contigs.RAST.CDS.1707 or ERR2221247.contigs.RAST.CDS.1486 or ERR2221247.contigs.RAST.CDS.4803 or ERR2221247.contigs.RAST.CDS.416 or ERR2221247.contigs.RAST.CDS.3909 or ERR2221247.contigs.RAST.CDS.492 or ERR2221247.contigs.RAST.CDS.3911)

137. 3-hydroxyacyl-CoA dehydratase (3-hydroxyoctanoyl-CoA) (ECOAH3), EC 4.2.1.17
   (S)-3-Hydroxyoctanoyl-CoA <=> Water + trans-Oct-2-enoyl-CoA  (cytosol)
   Genes: ERR2221247.contigs.RAST.CDS.3911 or ERR2221247.contigs.RAST.CDS.3909 or ERR2221247.contigs.RAST.CDS.119 or ERR2221247.contigs.RAST.CDS.1713 or ERR2221247.contigs.RAST.CDS.3024 or ERR2221247.contigs.RAST.CDS.4216 or ERR2221247.contigs.RAST.CDS.495 or ERR2221247.contigs.RAST.CDS.480 or ERR2221247.contigs.RAST.CDS.479 or ERR2221247.contigs.RAST.CDS.1712 or ERR2221247.contigs.RAST.CDS.5471 or ERR2221247.contigs.RAST.CDS.4803 or ERR2221247.contigs.RAST.CDS.3039 or ERR2221247.contigs.RAST.CDS.4321 or ERR2221247.contigs.RAST.CDS.3894 or ERR2221247.contigs.RAST.CDS.1473 or ERR2221247.contigs.RAST.CDS.5875 or ERR2221247.contigs.RAST.CDS.1078

138. acyl-CoA dehydrogenase (octanoyl-CoA), reversed (ACOAD3rev), EC 1.3.8.7, 1.3.8.8
   proton + Nicotinamide adenine dinucleotide - reduced + trans-Oct-2-enoyl-CoA => Nicotinamide adenine dinucleotide + Octanoyl-CoA (n-C8:0CoA)  (cytosol)
   Genes: ERR2221247.contigs.RAST.CDS.5404 or ERR2221247.contigs.RAST.CDS.4542

139. 3-hydroxyacyl-CoA dehydrogenase (3-oxodecanoyl-CoA) (HACD4), EC 1.1.1.35
   3-Oxodecanoyl-CoA + proton + Nicotinamide adenine dinucleotide - reduced <=> (S)-3-Hydroxydecanoyl-CoA + Nicotinamide adenine dinucleotide  (cytosol)
   Genes: (ERR2221247.contigs.RAST.CDS.1707 or ERR2221247.contigs.RAST.CDS.1486 or ERR2221247.contigs.RAST.CDS.6113 or ERR2221247.contigs.RAST.CDS.491 or ERR2221247.contigs.RAST.CDS.3911 or ERR2221247.contigs.RAST.CDS.492 or ERR2221247.contigs.RAST.CDS.3909 or ERR2221247.contigs.RAST.CDS.416 or ERR2221247.contigs.RAST.CDS.4803) and unknown gene

140. 3-hydroxyacyl-CoA dehydratase (3-hydroxydecanoyl-CoA) (ECOAH4), EC 4.2.1.17
   (S)-3-Hydroxydecanoyl-CoA <=> trans-Dec-2-enoyl-CoA + Water  (cytosol)
   Genes: ERR2221247.contigs.RAST.CDS.3039 or ERR2221247.contigs.RAST.CDS.1473 or ERR2221247.contigs.RAST.CDS.3894 or ERR2221247.contigs.RAST.CDS.4321 or ERR2221247.contigs.RAST.CDS.5471 or ERR2221247.contigs.RAST.CDS.1712 or ERR2221247.contigs.RAST.CDS.479 or ERR2221247.contigs.RAST.CDS.480 or ERR2221247.contigs.RAST.CDS.4803 or ERR2221247.contigs.RAST.CDS.1078 or ERR2221247.contigs.RAST.CDS.5875 or ERR2221247.contigs.RAST.CDS.3911 or ERR2221247.contigs.RAST.CDS.3909 or ERR2221247.contigs.RAST.CDS.495 or ERR2221247.contigs.RAST.CDS.3024 or ERR2221247.contigs.RAST.CDS.4216 or ERR2221247.contigs.RAST.CDS.1713 or ERR2221247.contigs.RAST.CDS.119

141. acyl-CoA dehydrogenase (decanoyl-CoA), reversed (ACOAD4rev), EC 1.3.8.7, 1.3.8.8
   trans-Dec-2-enoyl-CoA + proton + Nicotinamide adenine dinucleotide - reduced => Decanoyl-CoA (n-C10:0CoA) + Nicotinamide adenine dinucleotide  (cytosol)
   Genes: ERR2221247.contigs.RAST.CDS.4542 or ERR2221247.contigs.RAST.CDS.5404

142. 3-hydroxyacyl-CoA dehydrogenase (3-oxododecanoyl-CoA) (HACD5), EC 1.1.1.35
   3-Oxododecanoyl-CoA + proton + Nicotinamide adenine dinucleotide - reduced <=> (S)-3-Hydroxydodecanoyl-CoA + Nicotinamide adenine dinucleotide  (cytosol)
   Genes: unknown gene and (ERR2221247.contigs.RAST.CDS.6113 or ERR2221247.contigs.RAST.CDS.1486 or ERR2221247.contigs.RAST.CDS.1707 or ERR2221247.contigs.RAST.CDS.491 or ERR2221247.contigs.RAST.CDS.3909 or ERR2221247.contigs.RAST.CDS.492 or ERR2221247.contigs.RAST.CDS.3911 or ERR2221247.contigs.RAST.CDS.4803 or ERR2221247.contigs.RAST.CDS.416)

143. 3-hydroxyacyl-CoA dehydratase (3-hydroxydodecanoyl-CoA) (ECOAH5), EC 4.2.1.17
   (S)-3-Hydroxydodecanoyl-CoA <=> trans-Dodec-2-enoyl-CoA + Water  (cytosol)
   Genes: ERR2221247.contigs.RAST.CDS.3909 or ERR2221247.contigs.RAST.CDS.3911 or ERR2221247.contigs.RAST.CDS.119 or ERR2221247.contigs.RAST.CDS.1713 or ERR2221247.contigs.RAST.CDS.495 or ERR2221247.contigs.RAST.CDS.4216 or ERR2221247.contigs.RAST.CDS.3024 or ERR2221247.contigs.RAST.CDS.4803 or ERR2221247.contigs.RAST.CDS.5471 or ERR2221247.contigs.RAST.CDS.1712 or ERR2221247.contigs.RAST.CDS.479 or ERR2221247.contigs.RAST.CDS.480 or ERR2221247.contigs.RAST.CDS.3894 or ERR2221247.contigs.RAST.CDS.1473 or ERR2221247.contigs.RAST.CDS.4321 or ERR2221247.contigs.RAST.CDS.3039 or ERR2221247.contigs.RAST.CDS.5875 or ERR2221247.contigs.RAST.CDS.1078

144. acyl-CoA dehydrogenase (dodecanoyl-CoA), reversed (ACOAD5rev), EC 1.3.8.7, 1.3.8.8
   trans-Dodec-2-enoyl-CoA + proton + Nicotinamide adenine dinucleotide - reduced => Dodecanoyl-CoA (n-C12:0CoA) + Nicotinamide adenine dinucleotide  (cytosol)
   Genes: ERR2221247.contigs.RAST.CDS.4542 or ERR2221247.contigs.RAST.CDS.5404

145. 3-hydroxyacyl-CoA dehydrogenase (3-oxotetradecanoyl-CoA) (HACD6), EC 1.1.1.35
   3-Oxotetradecanoyl-CoA + proton + Nicotinamide adenine dinucleotide - reduced <=> (S)-3-Hydroxytetradecanoyl-CoA + Nicotinamide adenine dinucleotide  (cytosol)
   Genes: (ERR2221247.contigs.RAST.CDS.416 or ERR2221247.contigs.RAST.CDS.4803 or ERR2221247.contigs.RAST.CDS.3911 or ERR2221247.contigs.RAST.CDS.492 or ERR2221247.contigs.RAST.CDS.3909 or ERR2221247.contigs.RAST.CDS.491 or ERR2221247.contigs.RAST.CDS.1486 or ERR2221247.contigs.RAST.CDS.1707 or ERR2221247.contigs.RAST.CDS.6113) and unknown gene

146. 3-hydroxyacyl-CoA dehydratase (3-hydroxytetradecanoyl-CoA) (ECOAH6), EC 4.2.1.17
   (S)-3-Hydroxytetradecanoyl-CoA <=> Water + trans-Tetradec-2-enoyl-CoA  (cytosol)
   Genes: ERR2221247.contigs.RAST.CDS.3911 or ERR2221247.contigs.RAST.CDS.3909 or ERR2221247.contigs.RAST.CDS.495 or ERR2221247.contigs.RAST.CDS.3024 or ERR2221247.contigs.RAST.CDS.4216 or ERR2221247.contigs.RAST.CDS.1713 or ERR2221247.contigs.RAST.CDS.119 or ERR2221247.contigs.RAST.CDS.3039 or ERR2221247.contigs.RAST.CDS.1473 or ERR2221247.contigs.RAST.CDS.3894 or ERR2221247.contigs.RAST.CDS.4321 or ERR2221247.contigs.RAST.CDS.5471 or ERR2221247.contigs.RAST.CDS.1712 or ERR2221247.contigs.RAST.CDS.480 or ERR2221247.contigs.RAST.CDS.479 or ERR2221247.contigs.RAST.CDS.4803 or ERR2221247.contigs.RAST.CDS.1078 or ERR2221247.contigs.RAST.CDS.5875

147. acyl-CoA dehydrogenase (tetradecanoyl-CoA), reversed (ACOAD6rev), EC 1.3.8.7, 1.3.8.8
   proton + Nicotinamide adenine dinucleotide - reduced + trans-Tetradec-2-enoyl-CoA => Nicotinamide adenine dinucleotide + Tetradecanoyl-CoA (n-C14:0CoA)  (cytosol)
   Genes: ERR2221247.contigs.RAST.CDS.5404 or ERR2221247.contigs.RAST.CDS.4542

148. 3-hydroxyacyl-CoA dehydrogenase (3-oxohexadecanoyl-CoA) (HACD7), EC 1.1.1.35
   3-oxopalmitoyl-CoA(4-) + proton + Nicotinamide adenine dinucleotide - reduced <=> (S)-3-Hydroxyhexadecanoyl-CoA + Nicotinamide adenine dinucleotide  (cytosol)
   Genes: (ERR2221247.contigs.RAST.CDS.491 or ERR2221247.contigs.RAST.CDS.1486 or ERR2221247.contigs.RAST.CDS.1707 or ERR2221247.contigs.RAST.CDS.6113 or ERR2221247.contigs.RAST.CDS.416 or ERR2221247.contigs.RAST.CDS.4803 or ERR2221247.contigs.RAST.CDS.3911 or ERR2221247.contigs.RAST.CDS.3909 or ERR2221247.contigs.RAST.CDS.492) and unknown gene

149. 3-hydroxyacyl-CoA dehydratase (3-hydroxyhexadecanoyl-CoA) (ECOAH7), EC 4.2.1.17
   (S)-3-Hydroxyhexadecanoyl-CoA <=> Water + trans-Hexadec-2-enoyl-CoA  (cytosol)
   Genes: ERR2221247.contigs.RAST.CDS.3039 or ERR2221247.contigs.RAST.CDS.1473 or ERR2221247.contigs.RAST.CDS.3894 or ERR2221247.contigs.RAST.CDS.4321 or ERR2221247.contigs.RAST.CDS.1712 or ERR2221247.contigs.RAST.CDS.5471 or ERR2221247.contigs.RAST.CDS.479 or ERR2221247.contigs.RAST.CDS.480 or ERR2221247.contigs.RAST.CDS.4803 or ERR2221247.contigs.RAST.CDS.1078 or ERR2221247.contigs.RAST.CDS.5875 or ERR2221247.contigs.RAST.CDS.3911 or ERR2221247.contigs.RAST.CDS.3909 or ERR2221247.contigs.RAST.CDS.495 or ERR2221247.contigs.RAST.CDS.4216 or ERR2221247.contigs.RAST.CDS.3024 or ERR2221247.contigs.RAST.CDS.1713 or ERR2221247.contigs.RAST.CDS.119

150. acyl-CoA dehydrogenase (hexadecanoyl-CoA), irreversible (ACOAD7i), EC 1.3.8.7, 1.3.8.8
   proton + trans-Hexadec-2-enoyl-CoA + Nicotinamide adenine dinucleotide - reduced => Nicotinamide adenine dinucleotide + Palmitoyl-CoA (n-C16:0CoA)  (cytosol)
   Genes: ERR2221247.contigs.RAST.CDS.4542 or ERR2221247.contigs.RAST.CDS.5404

151. 3-hydroxyadipyl-CoA dehydrogenase (NADH) (HADPCOADH3), EC 1.1.1.35
   (3S)-3-Hydroxyadipyl-CoA + Nicotinamide adenine dinucleotide => proton + Nicotinamide adenine dinucleotide - reduced + 3-Oxoadipyl-CoA  (cytosol)
   Genes: (ERR2221247.contigs.RAST.CDS.491 or ERR2221247.contigs.RAST.CDS.6113 or ERR2221247.contigs.RAST.CDS.1707 or ERR2221247.contigs.RAST.CDS.1486 or ERR2221247.contigs.RAST.CDS.4803 or ERR2221247.contigs.RAST.CDS.416 or ERR2221247.contigs.RAST.CDS.492 or ERR2221247.contigs.RAST.CDS.3909 or ERR2221247.contigs.RAST.CDS.3911) and unknown gene